Pyridoxal 5'-phosphate biosynthesis in Salinicoccus kekensis

Class: Cofactor biosynthesis. Proteins placed by automatic annotation (unreviewed entries).

Member: pyridoxal 5'-phosphate synthase (glutamine hydrolyzing) (EC 4.3.3.6). Genes: pdxS (SAMN05878391_1895, A0A285UMJ9)
  aldehydo-D-ribose 5-phosphate + D-glyceraldehyde 3-phosphate + L-glutamine = pyridoxal 5'-phosphate + L-glutamate + phosphate + 3 H2O + H(+) [RHEA:31507]
